Responses to stimuli: abiotic stimuli and stresses

Organism: Phyllostachys edulis
Source: Plant Reactome R-PED-8932729; GO: response to stimulus (GO:0050896)

Inferred computationally, by protein orthology, from the curated rice pathway; names of forms and residue numbers follow that pathway's proteins.

Child pathways:
- Response to cold temperature
- Response to phosphate deficiency
- Response to submergence
- Response to Drought
- Flowering under drought stress
- Response to heavy metals
- Response to salinity
- Gravitropism under normal or artificial gravity environments

Members (sub-pathways included) (250): PH01000000G6020, PH01000001G4670, PH01000007G2860, PH01000008G2370, PH01000008G2960, PH01000009G0320, PH01000009G1800, PH01000010G2350, PH01000013G2230, PH01000013G2240, PH01000017G0950, PH01000019G0310, PH01000021G0800, PH01000022G0050, PH01000023G1030, PH01000029G2070, PH01000031G1760, PH01000033G1790, PH01000033G2090, PH01000038G0510, PH01000048G0270, PH01000050G0170, PH01000051G0950, PH01000052G0250, PH01000057G1950, PH01000059G0730, PH01000059G1270, PH01000064G1730, PH01000065G0400, PH01000065G1160, PH01000065G1650, PH01000066G1200, PH01000068G1470, PH01000083G1490, PH01000095G0570, PH01000101G0310, PH01000101G1810, PH01000115G0040, PH01000131G1230, PH01000131G1240, PH01000131G1260, PH01000133G1570, PH01000135G1100, PH01000135G1340, PH01000140G1120, PH01000150G0460, PH01000154G1090, PH01000157G0210, PH01000161G0030, PH01000173G1010, PH01000176G0920, PH01000185G0320, PH01000194G0810, PH01000200G0080, PH01000211G1040, PH01000213G1410, PH01000222G1190, PH01000241G0070, PH01000253G1030, PH01000259G1320, PH01000261G1230, PH01000262G0450, PH01000263G0900, PH01000269G0880, PH01000271G0300, PH01000272G0290, PH01000285G0540, PH01000293G0560, PH01000297G0030, PH01000304G0340, PH01000305G0990, PH01000308G0750, PH01000332G0140, PH01000332G0830, PH01000343G0780, PH01000345G0790, PH01000353G0020, PH01000358G0390, PH01000370G0970, PH01000378G0150, PH01000391G0450, PH01000392G0510, PH01000410G0960, PH01000415G0010, PH01000437G0190, PH01000439G0530, PH01000445G0700, PH01000450G0080, PH01000459G0310, PH01000471G0210, PH01000481G0620, PH01000483G0770, PH01000484G0740, PH01000498G0530, PH01000502G0520, PH01000503G0730, PH01000503G0850, PH01000510G0100, PH01000511G0500, PH01000515G0020, PH01000520G0240, PH01000533G0950, PH01000535G0090, PH01000546G0810, PH01000550G0160, PH01000550G0480, PH01000550G0740, PH01000551G0750, PH01000564G0170, PH01000564G0180, PH01000583G0460, PH01000594G0440, PH01000596G0230, PH01000602G0590, PH01000607G0130, PH01000618G1010, PH01000623G0280, PH01000628G0090, PH01000632G0580, PH01000633G0720, PH01000642G0530, PH01000649G0720, PH01000668G0350, PH01000680G0150, PH01000687G0020, PH01000700G0540, PH01000713G0560, PH01000716G0240, PH01000717G0260, PH01000724G0300, PH01000759G0450, PH01000765G0010, PH01000770G0270, PH01000780G0510, PH01000788G0340, PH01000789G0720, PH01000793G0190, PH01000804G0500, PH01000810G0600, PH01000814G0170, PH01000816G0100, PH01000823G0400, PH01000842G0220, PH01000853G0020, PH01000887G0360, PH01000903G0520, PH01000907G0490, PH01000930G0570, PH01000933G0470, PH01000979G0230, PH01000983G0230, PH01000991G0720, PH01001010G0020, PH01001028G0270, PH01001060G0550, PH01001065G0460, PH01001078G0280, PH01001134G0390, PH01001188G0490, PH01001196G0200, PH01001205G0030, PH01001210G0540, PH01001229G0260, PH01001238G0220, PH01001244G0260, PH01001258G0350, PH01001306G0400, PH01001310G0310, PH01001363G0080, PH01001371G0200, PH01001392G0010, PH01001462G0020, PH01001480G0400, PH01001480G0410, PH01001509G0200, PH01001535G0570, PH01001554G0250, PH01001561G0010, PH01001599G0170, PH01001631G0340, PH01001631G0390, PH01001652G0290, PH01001722G0270, PH01001742G0350, PH01001769G0230, PH01001778G0330, PH01001806G0080, PH01001834G0210, PH01001852G0020, PH01001914G0350, PH01001934G0260, PH01001968G0060, PH01002000G0040, PH01002050G0280, PH01002125G0060, PH01002142G0290, PH01002152G0120, PH01002169G0130, PH01002184G0220, PH01002187G0020, PH01002251G0250, PH01002288G0050, PH01002404G0320, PH01002412G0140, PH01002470G0090, PH01002570G0010, PH01002585G0310, PH01002592G0270, PH01002603G0250, PH01002611G0010, PH01002641G0320, PH01002648G0060, PH01002648G0300, PH01002662G0130, PH01002727G0080, PH01002816G0020, PH01002826G0040, PH01002917G0120, PH01002950G0020, PH01002962G0030, PH01002967G0190, PH01002980G0030, PH01002987G0150, PH01003141G0240, PH01003200G0140, PH01003251G0080, PH01003291G0100, PH01003363G0220, PH01003510G0200, PH01003555G0050, PH01003618G0130, PH01003660G0030, PH01003683G0160, PH01003772G0170, PH01003903G0070, PH01004378G0040, PH01004496G0070, PH01004640G0020, PH01004769G0030, PH01004879G0040, PH01005174G0050, PH01005192G0010, PH01005548G0110, PH01005551G0030, PH01006209G0030, PH01006980G0020, PH01007341G0010, PH01031653G0010, PH01047384G0010, PH01197141G0010
Oryza sativa Japonica Group genes: CPK13, CPK5, RBOHE, RBOHF